Target: Pcdh8
Organism: Rattus norvegicus (translated from human by orthology)
Evidence: text mining, prediction, high-throughput screens or automatic expansion of pathway diagrams; not curated as such by hand
Identifier: D3ZE55
Protein name: Protocadherin-8

Text-mined or predicted regulation:
1. A6JC71 induces transcription of Pcdh8 [GEREDB; PMID 12591245]
2. Transcription factors without a cited paper, each regulates transcription of Pcdh8: A0A8I5ZMQ8, Foxp1, Hnf4a, Prdm14 [PAZAR, DoRothEA confidence D]; A6ILF7, Lef1, Mbd2, Nfkb2, Relb [ReMap, DoRothEA confidence D]